Protein homeostasis > ubiquitin-proteasome system > ubiquitin-fold protein deconjugation > RUB deconjugation > COP9 signalosome complex > component CSN1
Lotus japonicus, MapMan bin assignment (PLAZA 5.0)

Identifier: 19.2.3.3.1.1
Parent bin: Protein homeostasis > ubiquitin-proteasome system > ubiquitin-fold protein deconjugation > RUB deconjugation > COP9 signalosome complex

Genes assigned to this bin (1):
- Lj3g0009639
